Riboflavin biosynthesis in Salmonella enterica subsp. arizonae serovar 62:z4,z23:-

Class: Cofactor biosynthesis. Proteins placed by automatic annotation (unreviewed entries).

Sub-pathway: 5-amino-6-(D-ribitylamino)uracil from GTP
Step 1 of 4: GTP cyclohydrolase II (EC 3.5.4.25). Genes: ribA (SARI_01251, A9MQ09)
  GTP + 4 H2O = 2,5-diamino-6-hydroxy-4-(5-phosphoribosylamino)-pyrimidine + formate + 2 phosphate + 3 H(+) [RHEA:23704]
Step 2 of 4: diaminohydroxyphosphoribosylaminopyrimidine deaminase (EC 3.5.4.26); 5-amino-6-(5-phosphoribosylamino)uracil reductase (EC 1.1.1.193). Genes: SARI_02510 (A9MM47)
  2,5-diamino-6-hydroxy-4-(5-phosphoribosylamino)-pyrimidine + H2O + H(+) = 5-amino-6-(5-phospho-D-ribosylamino)uracil + NH4(+) [RHEA:21868]
  5-amino-6-(5-phospho-D-ribitylamino)uracil + NADP(+) = 5-amino-6-(5-phospho-D-ribosylamino)uracil + NADPH + H(+) [RHEA:17845]

Sub-pathway: riboflavin from 2-hydroxy-3-oxobutyl phosphate and 5-amino-6-(D-ribitylamino)uracil
Step 1 of 2: 6,7-dimethyl-8-ribityllumazine synthase (EC 2.5.1.78). Genes: ribH (SARI_02509, A9MM46)
  (2S)-2-hydroxy-3-oxobutyl phosphate + 5-amino-6-(D-ribitylamino)uracil = 6,7-dimethyl-8-(1-D-ribityl)lumazine + phosphate + 2 H2O + H(+) [RHEA:26152]
Step 2 of 2: riboflavin synthase (EC 2.5.1.9). Genes: SARI_01556 (A9MEJ5)
  2 6,7-dimethyl-8-(1-D-ribityl)lumazine + H(+) = 5-amino-6-(D-ribitylamino)uracil + riboflavin [RHEA:20772]
